MapMan bin: Nucleotide metabolism > deoxynucleotides > salvage pathway > multisubstrate deoxyribonucleoside kinase (TK2)
Species: Triticum dicoccoides
Database: MapMan bin assignment (PLAZA 5.0)
Identifier: 6.3.2.2
Parent bin: Nucleotide metabolism > deoxynucleotides > salvage pathway

Genes assigned to this bin (4):
- TRIDC1AG040110
- TRIDC1BG045570
- TRIDC3AG055020
- TRIDC3BG061620
